A KEGG organism pathway
Organism: Planococcus antarcticus (Prokaryotes > Bacteria > Bacilli > Planococcus)
Derived from the reference map by orthology, which does not show that the pathway is active here.

## Reaction sequence 1
Step 1: D-Ribulose 5-phosphate + Formaldehyde <=> D-arabino-Hex-3-ulose 6-phosphate (R05338, EC 4.1.2.43). Catalysed by 3-hexulose-6-phosphate synthase: BBH88_04830, BBH88_17520.
Step 2: D-arabino-Hex-3-ulose 6-phosphate <=> D-Fructose 6-phosphate (R05339, EC 5.3.1.27). Catalysed by 6-phospho-3-hexuloisomerase: BBH88_04825, BBH88_17515.
Step 3: D-Fructose 6-phosphate => D-Fructose 1,6-bisphosphate. ATP + D-Fructose 6-phosphate <=> ADP + D-Fructose 1,6-bisphosphate (R00756, EC 2.7.1.11). Catalysed by 6-phosphofructokinase 1: BBH88_14365.
Step 4: D-Fructose 1,6-bisphosphate <=> D-Glyceraldehyde 3-phosphate. D-Fructose 1,6-bisphosphate <=> Glycerone phosphate + D-Glyceraldehyde 3-phosphate (R01068, EC 4.1.2.13). Catalysed by fructose-bisphosphate aldolase, class I: BBH88_17220; fructose-bisphosphate aldolase, class II: BBH88_06840.

## Reaction sequence 2 (genes listed for only part of it)
Step 1: D-Fructose 6-phosphate + D-Glyceraldehyde 3-phosphate <=> D-Erythrose 4-phosphate + D-Xylulose 5-phosphate (R01067, EC 2.2.1.1). Catalysed by transketolase: BBH88_09925.
Step 2: D-Erythrose 4-phosphate + D-Fructose 6-phosphate <=> Sedoheptulose 7-phosphate + D-Glyceraldehyde 3-phosphate. Sedoheptulose 7-phosphate + D-Glyceraldehyde 3-phosphate <=> D-Erythrose 4-phosphate + D-Fructose 6-phosphate (R08575, EC 2.2.1.2). Catalysed by transaldolase: BBH88_06845.
Step 3: Sedoheptulose 7-phosphate + D-Glyceraldehyde 3-phosphate <=> D-Ribose 5-phosphate + D-Xylulose 5-phosphate (R01641, EC 2.2.1.1). Catalysed by transketolase: BBH88_09925.
Step 4: D-Xylulose 5-phosphate <=> D-Ribulose 5-phosphate. D-Ribulose 5-phosphate <=> D-Xylulose 5-phosphate (R01529, EC 5.1.3.1). Catalysed by ribulose-phosphate 3-epimerase: BBH88_09440.
Step 5: D-Ribulose 5-phosphate <=> D-Ribose 5-phosphate. Reaction R01056. No gene is listed for this step.

## Reaction sequence 3 (genes listed for only part of it)
Step 1: beta-D-Glucose 6-phosphate => D-Glucono-1,5-lactone 6-phosphate. Reaction R02736 or R10907. No gene is listed for this step.
Step 2: D-Glucono-1,5-lactone 6-phosphate => 6-Phospho-D-gluconate. D-Glucono-1,5-lactone 6-phosphate + H2O <=> 6-Phospho-D-gluconate (R02035, EC 3.1.1.31). Catalysed by 6-phosphogluconolactonase: BBH88_01265.
Step 3: 6-Phospho-D-gluconate => D-Ribulose 5-phosphate. 6-Phospho-D-gluconate + NADP+ <=> D-Ribulose 5-phosphate + CO2 + NADPH + H+ (R01528, EC 1.1.1.44). Catalysed by 6-phosphogluconate dehydrogenase: BBH88_03705, BBH88_12295. Alternatively: 6-Phospho-D-gluconate + NAD+ <=> D-Ribulose 5-phosphate + CO2 + NADH + H+ (R10221, EC 1.1.1.343). Catalysed by 6-phosphogluconate dehydrogenase: BBH88_03705, BBH88_12295.
Step 4: D-Ribulose 5-phosphate <=> D-Xylulose 5-phosphate. Reaction R01529 (BBH88_09440), as in step 4 of reaction sequence 2.
Step 5: From the product of step 3: D-Ribulose 5-phosphate <=> D-Ribose 5-phosphate. Reaction R01056. No gene is listed for this step.
Step 6: D-Ribose 5-phosphate + D-Xylulose 5-phosphate <=> Sedoheptulose 7-phosphate + D-Glyceraldehyde 3-phosphate. Reaction R01641 (BBH88_09925), as in step 3 of reaction sequence 2.
Step 7: Sedoheptulose 7-phosphate + D-Glyceraldehyde 3-phosphate <=> D-Erythrose 4-phosphate + D-Fructose 6-phosphate. Reaction R08575 (BBH88_06845), as in step 2 of reaction sequence 2.
Step 8: D-Erythrose 4-phosphate + D-Xylulose 5-phosphate <=> D-Fructose 6-phosphate + D-Glyceraldehyde 3-phosphate. Reaction R01067 (BBH88_09925), as in step 1 of reaction sequence 2.
Step 9: D-Fructose 6-phosphate <=> alpha-D-Glucose 6-phosphate. alpha-D-Glucose 6-phosphate <=> D-Fructose 6-phosphate (R13199, EC 5.3.1.9). Catalysed by glucose-6-phosphate isomerase: BBH88_16780.
Step 10: alpha-D-Glucose 6-phosphate <=> beta-D-Glucose 6-phosphate (R02739, EC 5.3.1.9). Catalysed by glucose-6-phosphate isomerase: BBH88_16780.

## Further reactions
* 2-Dehydro-3-deoxy-6-phospho-D-gluconate <=> D-Glyceraldehyde 3-phosphate + Pyruvate (R05605, EC 4.1.2.14). Catalysed by 2-dehydro-3-deoxyphosphogluconate aldolase / (4S)-4-hydroxy-2-oxoglutarate aldolase: BBH88_12270, BBH88_17485.
* D-Ribose 5-phosphate <=> 5-Phospho-alpha-D-ribose 1-diphosphate. ATP + D-Ribose 5-phosphate <=> AMP + 5-Phospho-alpha-D-ribose 1-diphosphate (R01049, EC 2.7.6.1). Catalysed by ribose-phosphate pyrophosphokinase: BBH88_02815, BBH88_04575.
* 2-Dehydro-3-deoxy-D-gluconate => 2-Dehydro-3-deoxy-6-phospho-D-gluconate. ATP + 2-Dehydro-3-deoxy-D-gluconate <=> ADP + 2-Dehydro-3-deoxy-6-phospho-D-gluconate (R01541, EC 2.7.1.45). Catalysed by 2-dehydro-3-deoxygluconokinase: BBH88_12275, BBH88_17490.
* D-Fructose 1,6-bisphosphate => D-Fructose 6-phosphate. D-Fructose 1,6-bisphosphate + H2O <=> D-Fructose 6-phosphate + Orthophosphate (R00762, EC 3.1.3.11). Catalysed by fructose-1,6-bisphosphatase II: BBH88_06855; fructose-1,6-bisphosphatase III: BBH88_12695.
* alpha-D-Glucose 6-phosphate <=> beta-D-Fructose 6-phosphate (R02740, EC 5.3.1.9). Catalysed by glucose-6-phosphate isomerase: BBH88_16780.
* D-Gluconic acid => 6-Phospho-D-gluconate. ATP + D-Gluconic acid <=> ADP + 6-Phospho-D-gluconate (R01737, EC 2.7.1.12). Catalysed by gluconokinase: BBH88_03715.
* D-Gluconic acid => 2-Keto-D-gluconic acid. D-Gluconic acid + FAD <=> 2-Keto-D-gluconic acid + FADH2 (R01741, EC 1.1.99.3). Catalysed by gluconate 2-dehydrogenase alpha chain: BBH88_00890; gluconate 2-dehydrogenase gamma chain: BBH88_00895.
* D-Ribose <=> D-Ribose 5-phosphate. ATP + D-Ribose <=> ADP + D-Ribose 5-phosphate (R01051, EC 2.7.1.15). Catalysed by ribokinase: BBH88_05970.
* alpha-D-Ribose 1-phosphate <=> D-Ribose 5-phosphate (R01057, EC 5.4.2.2, 5.4.2.7). Catalysed by phosphoglucomutase: BBH88_15965; phosphopentomutase: BBH88_10065.
* 2-Deoxy-D-ribose 1-phosphate <=> 2-Deoxy-D-ribose 5-phosphate (R02749, EC 5.4.2.7). Catalysed by phosphopentomutase: BBH88_10065.
* 2-Deoxy-D-ribose 5-phosphate <=> D-Glyceraldehyde 3-phosphate. 2-Deoxy-D-ribose 5-phosphate <=> D-Glyceraldehyde 3-phosphate + Acetaldehyde (R01066, EC 4.1.2.4). Catalysed by deoxyribose-phosphate aldolase: BBH88_13515.
* Deoxyribose <=> 2-Deoxy-D-ribose 5-phosphate. 2-Deoxy-D-ribose 5-phosphate + ADP <=> Deoxyribose + ATP (R02750, EC 2.7.1.15). Catalysed by ribokinase: BBH88_05970.

## Other genes on the map
* BBH88_12250: ribose 5-phosphate isomerase
* BBH88_06895: ribose 5-phosphate isomerase
* BBH88_04910: bifunctional glyoxylate/hydroxypyruvate reductase

The pathway described above: Pentose phosphate pathway - Planococcus antarcticus
KEGG pathway pana00030
Class: Metabolism > Carbohydrate metabolism

The pentose phosphate pathway is a process of glucose turnover that produces NADPH as reducing equivalents and pentoses as essential parts of nucleotides. There are two different phases in the pathway. One is irreversible oxidative phase in which glucose-6P is converted to ribulose-5P by oxidative decarboxylation, and NADPH is generated. The other is reversible non-oxidative phase in which phosphorylated sugars are interconverted to generate xylulose-5P, ribulose-5P, and ribose-5P. Phosphoribosyl pyrophosphate (PRPP) formed from ribose-5P is an activated compound used in the biosynthesis of histidine and purine/pyrimidine nucleotides. This pathway map also shows the Entner-Doudoroff pathway where 6-P-gluconate is dehydrated and then cleaved into pyruvate and glyceraldehyde-3P.

## Modules complete in this genome
* Formaldehyde assimilation, ribulose monophosphate pathway (M00345)
* PRPP biosynthesis, ribose-5P => PRPP (M00005)
* Pentose phosphate pathway, non-oxidative phase, fructose-6P => ribose-5P (M00007)
* Pentose phosphate pathway, archaea, fructose-6P => ribose-5P (M00580)
